A KEGG organism pathway
Organism: Olsenella sp. oral taxon 807 (Prokaryotes > Bacteria > Actinomycetota > Olsenella)
Projected from a reference pathway through KEGG orthologs, so not all of it need apply to this organism.

Reaction sequence 1:
1) D-Glucose 1-phosphate => dTDP-glucose. dTTP + D-Glucose 1-phosphate <=> Diphosphate + dTDP-glucose (R02328, EC 2.7.7.24). Catalysed by glucose-1-phosphate thymidylyltransferase: ADJ70_14650.
2) dTDP-glucose => dTDP-4-oxo-6-deoxy-D-glucose. dTDP-glucose <=> dTDP-4-oxo-6-deoxy-D-glucose + H2O (R06513, EC 4.2.1.46). Catalysed by dTDP-glucose 4,6-dehydratase: ADJ70_13755, ADJ70_13835.
3) dTDP-4-oxo-6-deoxy-D-glucose <=> dTDP-4-dehydro-beta-L-rhamnose (R06514, EC 5.1.3.13). Catalysed by dTDP-4-dehydrorhamnose 3,5-epimerase/reductase: ADJ70_13830, ADJ70_13760.
4) dTDP-4-dehydro-beta-L-rhamnose => dTDP-L-rhamnose. dTDP-L-rhamnose + NADP+ <=> dTDP-4-dehydro-beta-L-rhamnose + NADPH + H+ (R02777, EC 1.1.1.133). Catalysed by dTDP-4-dehydrorhamnose 3,5-epimerase/reductase: ADJ70_13830, ADJ70_13760.

The pathway described above: Polyketide sugar unit biosynthesis - Olsenella sp. oral taxon 807
KEGG pathway olo00523
Class: Metabolism > Metabolism of terpenoids and polyketides

Modules complete in this genome:
- dTDP-L-Rha biosynthesis, Glc-1P => dTDP-L-Rha (M00793)
